# Protein translocation > chloroplast > thylakoid membrane SRP insertion system

Organism: Davidia involucrata
Source: MapMan bin assignment (PLAZA 5.0)

Protein translocation > chloroplast > thylakoid membrane SRP insertion system > TIC-to-SRP handover factor (LTD) (2):
Dinv22281 Dinv40734

Protein translocation > chloroplast > thylakoid membrane SRP insertion system > stromal sorting factor (STIC2) (2):
Dinv08178 Dinv08223

Protein translocation > chloroplast > thylakoid membrane SRP insertion system > SRP43-SRP54 transit complex (2):
- Dinv31698
- Dinv41900

Protein translocation > chloroplast > thylakoid membrane SRP insertion system > SRP receptor protein (cpFtsY) (1):
- Dinv43773

Protein translocation > chloroplast > thylakoid membrane SRP insertion system > membrane insertase (ALB3/ALB4) (4):
Dinv01575, Dinv03609, Dinv11023, Dinv14761

Identifier: 23.1.7
Parent bin: Protein translocation > chloroplast
Child terms with annotated genes: Protein translocation > chloroplast > thylakoid membrane SRP insertion system > TIC-to-SRP handover factor (LTD) (2); Protein translocation > chloroplast > thylakoid membrane SRP insertion system > stromal sorting factor (STIC2) (2); Protein translocation > chloroplast > thylakoid membrane SRP insertion system > SRP43-SRP54 transit complex (2); Protein translocation > chloroplast > thylakoid membrane SRP insertion system > SRP receptor protein (cpFtsY) (1); Protein translocation > chloroplast > thylakoid membrane SRP insertion system > membrane insertase (ALB3/ALB4) (4)
